Formaldehyde assimilation via RuMP pathway in Salmonella enterica subsp. enterica serovar Typhimurium str. LT2

Class: One-carbon metabolism. Proteins placed by automatic annotation (unreviewed entries).

Sub-pathway: D-fructose 6-phosphate from D-ribulose 5-phosphate and formaldehyde
Step 1 of 2: 3-hexulose-6-phosphate synthase (EC 4.1.2.43). Genes: STM2755 (Q8ZMP9)
  D-ribulose 5-phosphate + formaldehyde = D-arabino-hex-3-ulose 6-phosphate [RHEA:25201]
